Asparagine biosynthesis in Marinitoga piezophila KA3

Genome GCF_000255135.1 (Thermotogota); 1 of 2 orthologous groups present.

- AsnB, Asparagine synthetase B (glutamine-hydrolyzing) (COG0367; EC 6.3.5.4): MARPI_RS06135 (WP_014296726.1, 581 aa), MARPI_RS06175 (WP_014296734.1, 478 aa)
  L-aspartate + L-glutamine + ATP + H2O = L-asparagine + L-glutamate + AMP + diphosphate + H(+)
Not found in this genome: AsnA (COG2502)
